Streptomycin biosynthesis - Parafrankia sp. EAN1pec
KEGG pathway fre00521
Organism: Parafrankia sp. EAN1pec (Prokaryotes > Bacteria > Actinomycetota > Parafrankia)
Derived from the reference map by orthology, which does not show that the pathway is active here.
Class: Metabolism > Biosynthesis of other secondary metabolites

Streptomycin is an aminocyclitol-aminoglycoside antibiotic produced by Streptomyces griseus. Streptomycin consists of aminocyclitol (streptidine), 6-deoxyhexose (streptose), and N-methyl-L-glucosamine moieties, which are formed by independent biosynthetic pathways. All of the moieties are derived from D-glucose. The streptidine moiety is synthesized via myo-inositol, which is then oxidized at C-1 and transaminated to give scyllo-inosamine. After phosphorylation, the compound is transamidinated by arginine. The same procedure is repeated at the C-3 position. The streptose moiety is made from D-glucose via a dTDP-glucose pathway. The exact biosynthetic route for the N-methyl-L-glucosamine moiety is unknown, though the biosynthetic gene cluster have been proposed.

[dTDP-L-Rha biosynthesis, Glc-1P => dTDP-L-Rha (module M00793, complete in this genome)]
(1) D-Glucose 1-phosphate => dTDP-glucose. dTTP + D-Glucose 1-phosphate <=> Diphosphate + dTDP-glucose (R02328, EC 2.7.7.24). Catalysed by glucose-1-phosphate thymidylyltransferase: Franean1_5901.
(2) dTDP-glucose => dTDP-4-oxo-6-deoxy-D-glucose. dTDP-glucose <=> dTDP-4-oxo-6-deoxy-D-glucose + H2O (R06513, EC 4.2.1.46). Catalysed by dTDP-glucose 4,6-dehydratase: Franean1_1674, Franean1_2097, Franean1_6288.
(3) dTDP-4-oxo-6-deoxy-D-glucose <=> dTDP-4-dehydro-beta-L-rhamnose (R06514, EC 5.1.3.13). Catalysed by dTDP-4-dehydrorhamnose 3,5-epimerase: Franean1_0761, Franean1_0789, Franean1_0979, Franean1_6287.
(4) dTDP-4-dehydro-beta-L-rhamnose => dTDP-L-rhamnose. dTDP-L-rhamnose + NADP+ <=> dTDP-4-dehydro-beta-L-rhamnose + NADPH + H+ (R02777, EC 1.1.1.133). Catalysed by dTDP-4-dehydrorhamnose reductase: Franean1_5203, Franean1_5899.

[Further reactions]
* D-Glucose 1-phosphate <=> D-Glucose 6-phosphate (R08639, EC 5.4.2.2). Catalysed by phosphoglucomutase: Franean1_5250.
* D-Glucose 6-phosphate <=> 1D-myo-Inositol 3-phosphate (R07324, EC 5.5.1.4). Catalysed by myo-inositol-1-phosphate synthase: Franean1_7318.
* 1D-myo-Inositol 3-phosphate => myo-Inositol. 1D-myo-Inositol 3-phosphate + H2O <=> myo-Inositol + Orthophosphate (R01187, EC 3.1.3.25). Catalysed by myo-inositol-1(or 4)-monophosphatase: Franean1_5201.
* D-Glucose => D-Glucose 6-phosphate. ATP + D-Glucose <=> ADP + D-Glucose 6-phosphate (R00299, EC 2.7.1.2). Catalysed by glucokinase: Franean1_1825.

[Compounds on the reference map, across all species]
D-Glucose; D-Glucose 6-phosphate; D-Glucose 1-phosphate; myo-Inositol; Streptomycin; dTDP-4-dehydro-beta-L-rhamnose; 2,4,6/3,5-Pentahydroxycyclohexanone; dTDP-glucose; Streptidine 6-phosphate; Streptomycin 6-phosphate; 1-Amino-1-deoxy-scyllo-inositol; Dihydrostreptomycin 6-phosphate; 1-Amino-1-deoxy-scyllo-inositol 4-phosphate; 1-Guanidino-1-deoxy-scyllo-inositol 4-phosphate; 1D-1-Guanidino-3-amino-1,3-dideoxy-scyllo-inositol; dTDP-L-rhamnose; dTDP-L-dihydrostreptose; 1D-myo-Inositol 3-phosphate; 1-Guanidino-1-deoxy-scyllo-inositol; 1D-1-Guanidino-1-deoxy-3-dehydro-scyllo-inositol; O-(1->4)-alpha-L-Dihydrostreptosyl-streptidine 6-phosphate; NDP-N-methyl-L-glucosamine; N1-Amidinostreptamine 6-phosphate; dTDP-4-oxo-6-deoxy-D-glucose

[Modules complete in this genome]
* dTDP-L-Rha biosynthesis, Glc-1P => dTDP-L-Rha (M00793)

[Related pathways]
* Polyketide sugar unit biosynthesis
